Target: Cd151
Organism: Mus musculus (translated from human by orthology)
Identifier: O35566
Protein name: CD151 antigen

Regulation collected from pathway and interaction resources:
- Itga3 (Integrin alpha-3) acts on Cd151 [Adhesome, BioGRID, Cellinker, HINT, HPRD, IntAct; PMID 10734060, 14676841, 11884516, 26992919, 10811835, 14557253, 33961781]
- Itga6 (Integrin alpha-6) acts on Cd151 [Adhesome, CancerCellMap, Cellinker, Cui2007, HINT, HPRD, IntAct, NetPath, SPIKE, Wang; PMID 10811835, 10671376, 11884516, 26992919, 33961781, 35271311]
- Itgb1 (Integrin beta-1) acts on Cd151 [Adhesome, Cellinker, HINT, HPRD; PMID 12175627, 14676841, 11884516, 26992919, 33961781, 35271311]
- Itgb4 acts on Cd151 [Cellinker, HINT, IntAct; PMID 11884516, 10811835, 33961781]
- Dusp18 (Dual specificity protein phosphatase 18) activates Cd151 [Fantom5, HPMR, Wang, iTALK; PMID 10842354, 15677332]
- Lama5 (Laminin subunit alpha-5) activates Cd151 [HPMR, Wang; PMID 10842354, 15677332]
- Lamb1 (Laminin subunit beta-1) activates Cd151 [HPMR, Wang; PMID 10842354, 15677332]
- Itga7 acts on Cd151 [Cellinker; PMID 11884516]
- Lamb3 (Laminin subunit beta-3) acts on Cd151 [CellTalkDB, EMBRACE, Fantom5, STRING, iTALK; PMID 32196115]
- Lamc2 acts on Cd151 [CellTalkDB, Fantom5, STRING, iTALK; PMID 32196115]
- Met acts on Cd151 [Cellinker; PMID 28536399]
- Mmp7 acts on Cd151 [CellTalkDB, Cellinker, Fantom5, HPRD, Ramilowski2015, STRING, connectomeDB2020, iTALK; PMID 16200075]
- Signalling regulators without a cited paper, each activates Cd151: Lamb2 [Wang]
- Sp1 induces transcription of Cd151 [DoRothEA-A, ExTRI, GEREDB, HOCOMOCO, HTRI, HTRIdb, SIGNOR, TRRUST, DoRothEA confidence A; PMID 20149781]
- Binding partners, no direction known: Foxh1 [Cui2007, Wang]; Gramd1c [HINT, HuRI, IntAct; PMID 25910212, 25416956, 29892012, 32296183]; Kit [Cui2007, Wang]; Ptgfrn [HINT, HPRD; PMID 11278880, 23091066]